phaeogem Fistulifera solaris: dermatan sulfate biosynthesis
Organism: Fistulifera solaris
3 reactions and 5 genes.

1. 3'-phospho-5'-adenylyl sulfate:[dermatan]-N-acetyl-D-galactosamine 4-sulfotransferase
   dermatan-[core protein] + 3'-phosphoadenylyl-sulfate => [dermatan sulfate] containing 4-O-sulfo-N-acetyl-D-galactosamine + adenosine 3',5'-bisphosphate + H+  (cytosol)
   Genes: FisN_17Lh306 and FisN_17Lu312 and FisN_5Lu384 and FisN_5Hu529 and FisN_17Hh306

2. RXN-22504
   3'-phosphoadenylyl-sulfate + [dermatan-sulfate] containing 2-O-sulfo-α-L-iduronate => H+ + dermatan sulfate containing 4-O-sulfo-N-acetyl-D-galactosamine and L-iduronate 2-O-sulfate + adenosine 3',5'-bisphosphate  (cytosol)
   Genes: FisN_17Lh306 and FisN_17Lu312 and FisN_5Lu384 and FisN_5Hu529 and FisN_17Hh306

3. 3'-phosphoadenylyl-sulfate:[dermatan]-4-O-sulfo-N-acetyl-D-galactosamine 6-O-sulfotransferase
   dermatan sulfate containing 4-O-sulfo-N-acetyl-D-galactosamine and L-iduronate 2-O-sulfate + 3'-phosphoadenylyl-sulfate => dermatan sulfate containing 4,6-di-O-sulfo-N-acetyl-D-galactosamine and L-iduronate 2-O-sulfate + adenosine 3',5'-bisphosphate + H+  (cytosol)
   Genes: FisN_17Lh306 and FisN_17Lu312 and FisN_5Lu384 and FisN_5Hu529 and FisN_17Hh306